RNA biosynthesis > RNA polymerase II-dependent transcription > transcription initiation > TFIIh basal transcription factor complex > CAK kinase module > cyclin component
Aquilegia oxysepala, MapMan bin assignment (PLAZA 5.0)

Identifier: 15.3.3.5.2.1
Parent bin: RNA biosynthesis > RNA polymerase II-dependent transcription > transcription initiation > TFIIh basal transcription factor complex > CAK kinase module

Genes assigned to this bin (1):
- Aqoxy5G00653
